Organism: Alysiella filiformis DSM 16848, genome GCF_020162295.1 (Betaproteobacteria); 5 of 11 orthologous groups of one pathway present.

- Cdd, Cytidine deaminase (COG0295; EC 3.5.4.5): JF568_RS07930 (WP_097113693.1, 274 aa)
- Upp, Uracil phosphoribosyltransferase (COG0035; EC 2.4.2.9): JF568_RS03090 (WP_097114103.1, 211 aa)
- DeoA, Thymidine phosphorylase (COG0213; EC 2.4.2.4): JF568_RS07945 (WP_097113690.1, 441 aa)
- NrdB, Ribonucleotide reductase beta subunit (COG0208; EC 1.17.4.1): JF568_RS02045 (WP_097113665.1, 377 aa)
- NrdA, Ribonucleotide reductase alpha subunit (COG0209; EC 1.17.4.1): JF568_RS08920 (WP_097114255.1, 758 aa)
Not found in this genome: SsnA (COG0402), PyrR (COG2065), Udk (COG0572), Tdk (COG1435), Udp (COG2820), URH1 (COG1957)

Pathway or system: Pyrimidine salvage.
